Organism: Panicum hallii
Source: MapMan bin assignment (PLAZA 5.0)

Genes assigned to this bin (1):
- Pahal.9G638000

MapMan bin: Cell wall organisation > hemicellulose > xylan > biosynthesis > glucuronosyltransferase activities > glucuronoxylan glucuronosyltransferase (IRX7)
Identifier: 21.2.2.1.2.2
Parent bin: Cell wall organisation > hemicellulose > xylan > biosynthesis > glucuronosyltransferase activities
